One subsystem of Path2Models BMID000000141965, a genome-scale metabolic model of Acidiphilium cryptum (strain JF-5): 23 reactions and 24 genes.
The model assigns no subsystems; reactions are grouped by the KEGG pathway of their KEGG reaction, so a group may be only a fragment of its pathway. Arrows are two-way because the pipeline did not curate directions.

1. 5,10-methylenetetrahydrofolate,NADPH:dUMP C-methyltransferase, EC 2.1.1.148
   H(+) + (6R)-5,10-methylenetetrahydrofolate + dUMP + NADPH ⇌ dTMP + NADP(+) + (6S)-5,6,7,8-tetrahydrofolate  (intracellular)
   Genes: Acry_0045 or MetaCyc_GHET_47_MONOMER

2. 5,10-Methylenetetrahydrofolate:dUMP C-methyltransferase, EC 2.1.1.45
   (6R)-5,10-methylenetetrahydrofolate + dUMP ⇌ dTMP + dihydrofolate(2-)  (intracellular)

3. 5,6,7,8-tetrahydrofolate:NADP+ oxidoreductase, EC 1.5.1.3
   H(+) + dihydrofolate(2-) + NADPH ⇌ NADP(+) + (6S)-5,6,7,8-tetrahydrofolate  (intracellular)

4. 5-methyltetrahydrofolate:NADP+ oxidoreductase, EC 1.5.1.20, 1.7.99.5
   H(+) + (6R)-5,10-methylenetetrahydrofolate + NADPH ⇌ 5-methyltetrahydrofolate(2-) + NADP(+)  (intracellular)
   Genes: Acry_0219

5. 5-Methyltetrahydrofolate:L-homocysteine S-methyltransferase, EC 2.1.1.13, 2.1.1.14
   L-methionine zwitterion + (6S)-5,6,7,8-tetrahydrofolate ⇌ homocysteine zwitterion + 5-methyltetrahydrofolate(2-)  (intracellular)
   Genes: Acry_1700 or Acry_2208 or MetaCyc_GHET_1726_MONOMER

6. 5-methyltetrahydrofolate:NAD+ oxidoreductase, EC 1.5.1.20
   H(+) + NADH(2-) + (6R)-5,10-methylenetetrahydrofolate ⇌ 5-methyltetrahydrofolate(2-) + NAD(+)  (intracellular)
   Genes: Acry_0219 or MetaCyc_GHET_222_MONOMER

7. 5-methyltetrahydrofolate:ferredoxin oxidoreductase, EC 1.5.7.1
   2 H(+) + 2 reduced ferredoxin + (6R)-5,10-methylenetetrahydrofolate ⇌ 2 oxidized ferredoxin + 5-methyltetrahydrofolate(2-)  (intracellular)
   Genes: Acry_0219 or MetaCyc_GHET_222_MONOMER

8. Trimethylsulfonium:tetrahydrofolate N-methyltransferase, EC 2.1.1.19
   H(+) + 5-methyltetrahydrofolate(2-) + dimethyl sulfide ⇌ trimethylsulfonium + (6S)-5,6,7,8-tetrahydrofolate  (intracellular)

9. 10-Formyltetrahydrofolate:5'-phosphoribosylglycinamide formyltransferase, EC 2.1.2.2
   H(+) + N(2)-formyl-N(1)-(5-phospho-D-ribosyl)glycinamide(2-) + (6S)-5,6,7,8-tetrahydrofolate ⇌ 10-formyltetrahydrofolate(2-) + N(1)-(5-phospho-D-ribosyl)glycinamide(1-)  (intracellular)
   Genes: Acry_2538 or Acry_0027 or Acry_2767 or MetaCyc_GHET_2586_MONOMER

10. 10-Formyltetrahydrofolate:5'-phosphoribosyl-5-amino-4-imidazolecarboxamide formyltransferase, EC 2.1.2.3
   10-formyltetrahydrofolate(2-) + 5-amino-1-(5-phospho-D-ribosyl)imidazole-4-carboxamide(2-) ⇌ 5-formamido-1-(5-phospho-D-ribosyl)imidazole-4-carboxamide(2-) + (6S)-5,6,7,8-tetrahydrofolate  (intracellular)
   Genes: Acry_0027 or Acry_2538 or Acry_2767 or MetaCyc_GHET_27_MONOMER

11. 5,10-Methylenetetrahydrofolate:glycine hydroxymethyltransferase, EC 2.1.2.1
   (6R)-5,10-methylenetetrahydrofolate + H2O + glycine ⇌ L-serine + (6S)-5,6,7,8-tetrahydrofolate  (intracellular)
   Genes: Acry_2123 or Acry_0049 or MetaCyc_GHET_2878_MONOMER or MetaCyc_GHET_2160_MONOMER

12. S-aminomethyldihydrolipoylprotein:(6S)-tetrahydrofolate aminomethyltransferase (ammonia-forming), EC 2.1.2.10
   NH4(+) + dihydrolipoylprotein + (6R)-5,10-methylenetetrahydrofolate ⇌ (6S)-5,6,7,8-tetrahydrofolate + S(8)-aminomethyldihydrolipoylprotein  (intracellular)
   Genes: Acry_0049 or Acry_2123

13. 10-Formyltetrahydrofolate amidohydrolase, EC 3.5.1.10
   H2O + 10-formyltetrahydrofolate(2-) ⇌ H(+) + formate + (6S)-5,6,7,8-tetrahydrofolate  (intracellular)
   Genes: Acry_2764 or MetaCyc_GHET_2814_MONOMER

14. Formate:tetrahydrofolate ligase (ADP-forming), EC 3.5.4.9, 6.3.4.3
   ATP + formate + (6S)-5,6,7,8-tetrahydrofolate ⇌ 10-formyltetrahydrofolate(2-) + ADP + phosphate  (intracellular)
   Genes: Acry_2767 or Acry_0027 or Acry_2538 or MetaCyc_GHET_2817_MONOMER

15. 5,10-Methenyltetrahydrofolate 5-hydrolase (decyclizing), EC 3.5.4.9, 6.3.4.3
   H2O + (6R)-5,10-methenyltetrahydrofolate ⇌ H(+) + 10-formyltetrahydrofolate(2-)  (intracellular)
   Genes: Acry_2656 or MetaCyc_GHET_2817_MONOMER or MetaCyc_GHET_2705_MONOMER

16. 10-Formyltetrahydrofolate:L-methionyl-tRNA N-formyltransferase, EC 2.1.2.9
   (6S)-5,6,7,8-tetrahydrofolate + N-formylmethionyl-tRNA(fMet) ⇌ 10-formyltetrahydrofolate(2-) + Met-tRNA(Met)  (intracellular)
   Genes: Acry_0410

17. R04326, EC 2.1.2.2
   H2O + N(1)-(5-phospho-D-ribosyl)glycinamide(1-) + (6R)-5,10-methenyltetrahydrofolate ⇌ 2 H(+) + N(2)-formyl-N(1)-(5-phospho-D-ribosyl)glycinamide(2-) + (6S)-5,6,7,8-tetrahydrofolate  (intracellular)
   Genes: Acry_2538

18. 5-Formiminotetrahydrofolate:L-glutamate N-formiminotransferase, EC 2.1.2.5, 4.3.1.4
   L-glutamate + 5-formimidoyltetrahydrofolate(2-) ⇌ N-formimidoyl-L-glutamate(1-) + (6S)-5,6,7,8-tetrahydrofolate  (intracellular)
   Genes: Acry_1748

19. 5,10-Methylenetetrahydrofolate:D-alanine 2-hydroxymethyltransferase, EC 2.1.2.7
   D-alanine zwitterion + (6R)-5,10-methylenetetrahydrofolate + H2O ⇌ 2-methylserine zwitterion + (6S)-5,6,7,8-tetrahydrofolate  (intracellular)
   Genes: Acry_0049 or Acry_2123

20. 5,10-methylenetetrahydrofolate:NAD+ oxidoreductase, EC 1.5.1.15, 1.5.1.5
   (6R)-5,10-methylenetetrahydrofolate + NAD(+) ⇌ NADH(2-) + (6R)-5,10-methenyltetrahydrofolate  (intracellular)
   Genes: Acry_2656 or MetaCyc_GHET_2705_MONOMER

21. 5,10-methylenetetrahydrofolate:NADP+ oxidoreductase, EC 1.5.1.5
   (6R)-5,10-methylenetetrahydrofolate + NADP(+) ⇌ (6R)-5,10-methenyltetrahydrofolate + NADPH  (intracellular)
   Genes: Acry_2656 or MetaCyc_GHET_2705_MONOMER

22. 5-Formyltetrahydrofolate cyclo-ligase (ADP-forming), EC 6.3.3.2
   H(+) + ATP + 5-Formyltetrahydrofolate ⇌ H(+) + (6R)-5,10-methenyltetrahydrofolate + ADP + phosphate  (intracellular)
   Genes: Acry_2493

23. S-Aminomethyldihydrolipoylprotein:(6S)-tetrahydrofolate aminomethyltransferase (ammonia-forming), EC 2.1.2.10
   H2O + (6R)-5,10-methenyltetrahydrofolate ⇌ H(+) + 5-Formyltetrahydrofolate  (intracellular)
   Genes: Acry_0049

Subsystem: One carbon pool by folate